# Coenzyme metabolism > prenylquinone biosynthesis > ubiquinone biosynthesis > hexaprenyldihydroxybenzoate O-methyltransferase (COQ3)

Organism: Helianthus annuus
Source: MapMan bin assignment (PLAZA 5.0)

Genes assigned to this bin (3):
- HanXRQChr10g0305621
- HanXRQChr12g0367481
- HanXRQChr13g0386831

Identifier: 7.8.3.2
Parent bin: Coenzyme metabolism > prenylquinone biosynthesis > ubiquinone biosynthesis
